MapMan bin: Protein biosynthesis > organelle machinery > mitochondrial ribosome > small ribosomal subunit proteome > component mtRPS4
Species: Solanum lycopersicum
Database: MapMan bin assignment (PLAZA 5.0)
Identifier: 17.7.1.2.3
Parent bin: Protein biosynthesis > organelle machinery > mitochondrial ribosome > small ribosomal subunit proteome

Genes assigned to this bin (2):
- Solyc00g021640.2
- Solyc11g030940.3
